MapMan bin: Solute transport > carrier-mediated transport > TOC superfamily
Species: Arabidopsis thaliana
Database: MapMan bin assignment (PLAZA 5.0)
Identifier: 24.2.6
Parent bin: Solute transport > carrier-mediated transport
Child terms with annotated genes: Solute transport > carrier-mediated transport > TOC superfamily > sugar efflux transporter (SWEET) (17); Solute transport > carrier-mediated transport > TOC superfamily > transport protein (TSUP) (6); Solute transport > carrier-mediated transport > TOC superfamily > transport protein (NiCoT) (2)

Solute transport > carrier-mediated transport > TOC superfamily > sugar efflux transporter (SWEET) (17):
- SWEET12 (bidirectional sugar transporter SWEET12-like protein)
- SWEET8 (Nodulin MtN3 family protein)
- SAG29 (senescence-associated gene 29)
- SWEET1 (Nodulin MtN3 family protein)
- SWEET9 (Nodulin MtN3 family protein)
- SWEET2 (Nodulin MtN3 family protein)
- SWEET4 (Nodulin MtN3 family protein)
- SWEET13 (Nodulin MtN3 family protein)
- SWEET6 (Nodulin MtN3 family protein)
- AtVEX1 (Nodulin MtN3 family protein)
- SWEET16 (Nodulin MtN3 family protein)
- SWEET7 (Nodulin MtN3 family protein)
- SWEET14 (Nodulin MtN3 family protein)
- SWEET17 (Nodulin MtN3 family protein)
- SWEET3 (Nodulin MtN3 family protein)
- SWEET10 (Nodulin MtN3 family protein)
- SWEET11 (Nodulin MtN3 family protein)

Solute transport > carrier-mediated transport > TOC superfamily > transport protein (TSUP) (6):
- AT2G25737 (Sulfite exporter TauE/SafE family protein)
- AT4G21250 (Sulfite exporter TauE/SafE family protein)
- AT2G36630 (Sulfite exporter TauE/SafE family protein)
- AT1G61740 (Sulfite exporter TauE/SafE family protein)
- AT4G21260 (Sulfite exporter TauE/SafE family protein)
- AT1G11540 (Sulfite exporter TauE/SafE family protein)

Solute transport > carrier-mediated transport > TOC superfamily > transport protein (NiCoT) (2):
- AT2G16800 (high-affinity nickel-transport family protein)
- AT4G35080 (high-affinity nickel-transport family protein)
